Glutathione metabolism - Pantoea piersonii
KEGG pathway kpie00480
Organism: Pantoea piersonii (Prokaryotes > Bacteria > Enterobacteria > Pantoea)
Projected from a reference pathway through KEGG orthologs, so not all of it need apply to this organism.
Class: Metabolism > Metabolism of other amino acids

Reactions
  5-Oxoproline => L-Glutamate. ATP + 5-Oxoproline + 2 H2O <=> ADP + Orthophosphate + L-Glutamate (R00251, EC 3.5.2.9). Catalysed by 5-oxoprolinase (ATP-hydrolysing) subunit A: pxpA (N5580_12505); 5-oxoprolinase (ATP-hydrolysing) subunit B: pxpB (N5580_12515); 5-oxoprolinase (ATP-hydrolysing) subunit C: N5580_12510.
  Glutathione => Cys-Gly + L-Glutamate. Glutathione + H2O <=> Cys-Gly + L-Glutamate (R00494, EC 3.4.19.13). Catalysed by gamma-glutamyltranspeptidase / glutathione hydrolase: ggt (N5580_01030), N5580_17670.
  Glutathione + L-Amino acid => (5-L-Glutamyl)-L-amino acid + Cys-Gly. Glutathione + L-Amino acid <=> Cys-Gly + (5-L-Glutamyl)-L-amino acid (R01262, EC 2.3.2.2). Catalysed by gamma-glutamyltranspeptidase / glutathione hydrolase: ggt, N5580_17670.
  R-S-Glutathione => R-S-Cysteinylglycine + L-Glutamate. R-S-Glutathione + H2O <=> R-S-Cysteinylglycine + L-Glutamate (R03916, EC 2.3.2.2). Catalysed by gamma-glutamyltranspeptidase / glutathione hydrolase: ggt, N5580_17670.
  Glutathione <=> Cys-Gly + 5-Oxoproline (R11861, EC 4.3.2.7). Catalysed by glutathione-specific gamma-glutamylcyclotransferase: N5580_10155.

Modules complete in this genome
  Glutathione biosynthesis, glutamate => glutathione (M00118)
